5-phospho-alpha-D-ribose 1-diphosphate biosynthesis in Swaminathania salitolerans

Class: Metabolic intermediate biosynthesis. Proteins placed by automatic annotation (unreviewed entries).

Sub-pathway: 5-phospho-alpha-D-ribose 1-diphosphate from D-ribose 5-phosphate (route I)
Step 1 of 1: ribose-phosphate diphosphokinase (EC 2.7.6.1). Genes: prs (SSA02_20200, A0A511BR93)
  D-ribose 5-phosphate + ATP = 5-phospho-alpha-D-ribose 1-diphosphate + AMP + H(+) [RHEA:15609]
